# Protein modification > lipidation > Cys-linked prenylation > farnesylcysteine recycling > farnesyl-L-cysteine lyase (FLCY)

Organism: Chenopodium quinoa
Source: MapMan bin assignment (MapMan store resource 546)

Genes assigned to this bin (2):
- aur62000514-ra
- aur62006858-ra

Identifier: 18.3.2.2.1
Parent bin: Protein modification > lipidation > Cys-linked prenylation > farnesylcysteine recycling
